A KEGG organism pathway
Organism: Parastagonospora nodorum (Eukaryotes > Fungi > Ascomycetes > Dothideomycetes)
Derived from the reference map by orthology, which does not show that the pathway is active here.

[Reactions]
Maleic acid <=> Fumarate (R01087, EC 5.2.1.1). Catalysed by maleate isomerase: SNOG_03544.
Nicotinate D-ribonucleotide <=> Deamino-NAD+. ATP + Nicotinate D-ribonucleotide <=> Diphosphate + Deamino-NAD+ (R03005, EC 2.7.7.1, 2.7.7.18). Catalysed by nicotinamide mononucleotide adenylyltransferase: SNOG_12427; nicotinamide-nucleotide adenylyltransferase: SNOG_04797.
Deamino-NAD+ => NAD+. ATP + Deamino-NAD+ + L-Glutamine + H2O <=> AMP + Diphosphate + NAD+ + L-Glutamate (R00257, EC 6.3.5.1). Catalysed by NAD+ synthase (glutamine-hydrolysing): SNOG_06281.
Succinate semialdehyde => Succinate. Succinate semialdehyde + NAD+ + H2O <=> Succinate + NADH + H+ (R00713, EC 1.2.1.16). Catalysed by succinate-semialdehyde dehydrogenase / glutarate-semialdehyde dehydrogenase: SNOG_00899.
Succinate semialdehyde => Succinate. Succinate semialdehyde + NADP+ + H2O <=> Succinate + NADPH + H+ (R00714, EC 1.2.1.16, 1.2.1.79). Catalysed by succinate-semialdehyde dehydrogenase / glutarate-semialdehyde dehydrogenase: SNOG_00899.
Nicotinate D-ribonucleotide <=> Nicotinate. Nicotinate D-ribonucleotide + Diphosphate + ADP + Orthophosphate <=> Nicotinate + 5-Phospho-alpha-D-ribose 1-diphosphate + ATP + H2O + H+ (R01724, EC 6.3.4.21). Catalysed by nicotinate phosphoribosyltransferase: SNOG_00644.
Nicotinate D-ribonucleotide => Nicotinate D-ribonucleoside. Nicotinate D-ribonucleotide + H2O <=> Nicotinate D-ribonucleoside + Orthophosphate (R03346, EC 3.1.3.-). Catalysed by IMP and pyridine-specific 5'-nucleotidase: SNOG_02535; pyrimidine and pyridine-specific 5'-nucleotidase: SNOG_05905.
Nicotinate D-ribonucleoside <=> Nicotinate. Nicotinate D-ribonucleoside + Orthophosphate <=> Nicotinate + alpha-D-Ribose 1-phosphate + H+ (R02295, EC 2.4.2.1). Catalysed by purine-nucleoside phosphorylase: SNOG_09024.
Nicotinate D-ribonucleoside => Nicotinate D-ribonucleotide. Nicotinate D-ribonucleotide + ADP <=> Nicotinate D-ribonucleoside + ATP (R03347, EC 2.7.1.173). Catalysed by nicotinamide/nicotinate riboside kinase: SNOG_15645.
Nicotinate D-ribonucleoside => Nicotinate. Nicotinate D-ribonucleoside + H2O <=> Nicotinate + D-Ribose (R10046, EC 3.2.2.3). Catalysed by uridine nucleosidase: SNOG_11742.
Deamino-NAD+ => Nicotinate D-ribonucleotide. Deamino-NAD+ + H2O <=> AMP + Nicotinate D-ribonucleotide (R03004, EC 3.6.1.22). Catalysed by NAD+ diphosphatase: SNOG_15528.
NAD+ => Nicotinamide D-ribonucleotide. NAD+ + H2O <=> AMP + Nicotinamide D-ribonucleotide (R00103, EC 3.6.1.22). Catalysed by NAD+ diphosphatase: SNOG_15528.
Nicotinamide D-ribonucleotide <=> NAD+. ATP + Nicotinamide D-ribonucleotide <=> Diphosphate + NAD+ (R00137, EC 2.7.7.1, 2.7.7.18). Catalysed by nicotinamide mononucleotide adenylyltransferase: SNOG_12427; nicotinamide-nucleotide adenylyltransferase: SNOG_04797.
NAD+ => NADP+. ATP + NAD+ <=> ADP + NADP+ (R00104, EC 2.7.1.23). Catalysed by NAD+ kinase: SNOG_10115, SNOG_10726.
NAD+ => Nicotinamide. NAD+ + Histone N6-acetyl-L-lysine + H2O <=> Nicotinamide + Histone-L-lysine + O-Acetyl-ADP-ribose + H+ (R10633, EC 2.3.1.286). Catalysed by NAD-dependent protein deacetylase SIR2: SNOG_06735, SNOG_06917, SNOG_14933; NAD-dependent protein deacetylase/lipoamidase sirtuin 4: SNOG_00259; NAD-dependent protein deacetylase sirtuin 5: SNOG_06294.
NAD+ => Nicotinamide. NAD+ + Protein N6-acetyl-L-lysine + H2O <=> Nicotinamide + Protein lysine + O-Acetyl-ADP-ribose + H+ (R10634, EC 2.3.1.286). Catalysed by NAD-dependent protein deacetylase SIR2: SNOG_06735, SNOG_06917, SNOG_14933; NAD-dependent protein deacetylase/lipoamidase sirtuin 4: SNOG_00259; NAD-dependent protein deacetylase sirtuin 5: SNOG_06294.
NAD+ <=> NADP+. NADPH + NAD+ + H+ <=> NADP+ + NADH + H+ (R13176, EC 7.1.1.1). Catalysed by proton-translocating NAD(P)+ transhydrogenase: SNOG_14860 (SNOG_14861).
Nicotinamide D-ribonucleotide => Nicotinamide-beta-riboside. Nicotinamide D-ribonucleotide + H2O <=> Nicotinamide-beta-riboside + Orthophosphate (R02323, EC 3.1.3.-). Catalysed by IMP and pyridine-specific 5'-nucleotidase: SNOG_02535; pyrimidine and pyridine-specific 5'-nucleotidase: SNOG_05905.
Nicotinamide-beta-riboside => Nicotinamide. Nicotinamide-beta-riboside + H2O <=> Nicotinamide + D-Ribose (R01273, EC 3.2.2.3). Catalysed by uridine nucleosidase: SNOG_11742.
Nicotinamide-beta-riboside <=> Nicotinamide. Nicotinamide-beta-riboside + Orthophosphate <=> Nicotinamide + alpha-D-Ribose 1-phosphate (R02294, EC 2.4.2.1). Catalysed by purine-nucleoside phosphorylase: SNOG_09024.
Nicotinamide-beta-riboside => Nicotinamide D-ribonucleotide. ATP + Nicotinamide-beta-riboside <=> ADP + Nicotinamide D-ribonucleotide (R02324, EC 2.7.1.22). Catalysed by nicotinamide/nicotinate riboside kinase: SNOG_15645.

[Compounds on the reference map, across all species]
NAD+; NADP+; Pyruvate; Succinate; L-Aspartate; Glycerone phosphate; Fumarate; Nicotinamide; Propanoate; Succinate semialdehyde; Nicotinate; 4-Aminobutanoate; Nicotinamide D-ribonucleotide; Nicotine; Deamino-NAD+; 2,3-Dimethylmaleate; 6-Hydroxynicotinate; (S)-6-Hydroxynicotine; 2,5-Dihydroxypyridine; Nicotinate D-ribonucleotide; 6-Hydroxypseudooxynicotine; Maleic acid; Maleamate; Methylitaconate; 1-Methylnicotinamide; 2-Methyleneglutarate; (R)-6-Hydroxynicotine; 2,6-Dihydroxypyridine; Nicotinamide-beta-riboside; 2,3,6-Trihydroxypyridine; (2R,3S)-2,3-Dimethylmalate; Quinolinate; 6-Oxo-1,4,5,6-tetrahydronicotinate; Nicotinurate; Iminoaspartate; Nicotinate D-ribonucleoside; N1-Methyl-2-pyridone-5-carboxamide; N1-Methyl-4-pyridone-5-carboxamide; 1-Methylpyrrolinium; 2,6-Dihydroxynicotinate; 2,6-Dihydroxypseudooxynicotine; 4-Methylaminobutyrate; 2,6-Dihydroxy-N-methylmyosmine; Blue pigment; 2-Formylglutarate; (R)-Nicotine; (S)-2-(Hydroxymethyl)glutarate; N-Formylmaleamic acid; 4-Oxo-1-(3-pyridyl)-1-butanone; 3-Succinoylpyridine; 6-Hydroxy-3-succinoylpyridine; Pseudooxynicotine; 3,3'-Bipyridine-2,2',5,5',6,6'-hexol; 5-(N-Methyl-4,5-dihydro-1H-pyrrol-2-yl)pyridin-2-ol; N-Methylmyosmine

The pathway described above: Nicotinate and nicotinamide metabolism - Parastagonospora nodorum
KEGG pathway pno00760
Class: Metabolism > Metabolism of cofactors and vitamins

[Related pathways]
Citrate cycle (TCA cycle); Alanine, aspartate and glutamate metabolism; Tryptophan metabolism; Pyruvate metabolism; C5-Branched dibasic acid metabolism
